Organism: Flavobacterium alvei. Proteins placed by automatic annotation (unreviewed entries).

Other members. Genes: C3L50_04170 (A0A2S5ADP5)

Pathway: purine nucleoside salvage (purine metabolism) in Flavobacterium alvei.
